Organism: Kalanchoe laxiflora
Source: PlantRegMap
Method: promoter scan with the factor's binding motif, no further support

Genes with the motif in their promoter (1049):
Kaladp0488s0013, Kaladp0022s0141, Kaladp0058s0151, Kaladp0060s0305, Kaladp0076s0182, Kaladp0099s0026, Kaladp0442s0013, Kaladp0036s0247, Kaladp0030s0123, Kaladp0053s0419, Kaladp0067s0302, Kaladp0055s0399, Kaladp0019s0004, Kaladp0056s0108, Kaladp0024s0896, Kaladp0023s0054, Kaladp0024s0349, Kaladp0039s0410, Kaladp0622s0012, Kaladp0039s0159, Kaladp0024s0963, Kaladp0050s0309, Kaladp0067s0264, Kaladp0018s0193, Kaladp0096s0157,
Kaladp0092s0064, Kaladp0079s0085, Kaladp1002s0002, Kaladp0022s0240, Kaladp0515s0208, Kaladp0002s0060, Kaladp0031s0033, Kaladp0734s0004, Kaladp0032s0007, Kaladp0012s0082, Kaladp0032s0285, Kaladp0025s0048, Kaladp0060s0141, Kaladp0095s0660, Kaladp0085s0103, Kaladp0087s0044, Kaladp0081s0126, Kaladp0037s0152, Kaladp0023s0073, Kaladp0011s0463, Kaladp1024s0001, Kaladp0030s0097, Kaladp0050s0190, Kaladp0010s0170, Kaladp0048s0846,
Kaladp0048s0935, Kaladp0100s0084, Kaladp0081s0373, Kaladp0036s0196, Kaladp0028s0075, Kaladp0003s0150, Kaladp0027s0036, Kaladp0071s0038, Kaladp0010s0173, Kaladp0076s0056, Kaladp0037s0117, Kaladp0040s0248, Kaladp0098s0226, Kaladp0048s0665, Kaladp0040s0049, Kaladp0060s0194, Kaladp0071s0051, Kaladp0080s0042, Kaladp0010s0010, Kaladp0071s0099, Kaladp0072s0021, Kaladp0040s0080, Kaladp0048s0145, Kaladp0039s0452, Kaladp0046s0213,
Kaladp0071s0231, Kaladp0023s0008, Kaladp0058s0037, Kaladp0094s0098, Kaladp0548s0002, Kaladp0872s0030, Kaladp0071s0214, Kaladp0099s0129, Kaladp0011s0160, Kaladp0008s0265, Kaladp0040s0419, Kaladp0050s0285, Kaladp0043s0216, Kaladp0020s0147, Kaladp0058s0515, Kaladp0102s0103, Kaladp0028s0076, Kaladp0019s0036, Kaladp0033s0242, Kaladp0260s0001, Kaladp0055s0192, Kaladp0090s0085, Kaladp0021s0095, Kaladp0095s0545, Kaladp0016s0405,
Kaladp0055s0346, Kaladp0040s0355, Kaladp0059s0337, Kaladp0008s0032, Kaladp0045s0094, Kaladp0076s0290, Kaladp0098s0180, Kaladp0053s0543, Kaladp0032s0164, Kaladp0092s0188, Kaladp0016s0252, Kaladp0045s0484, Kaladp0011s0020, Kaladp0630s0039, Kaladp0008s0242, Kaladp0011s1309, Kaladp0047s0027, Kaladp0024s0393, Kaladp0808s0042, Kaladp0008s0675, Kaladp0056s0087, Kaladp0022s0226, Kaladp0046s0294, Kaladp0053s0433, Kaladp0008s0866,
Kaladp0040s0204, Kaladp0081s0267, Kaladp0021s0088, Kaladp0030s0104, Kaladp0053s0185, Kaladp0048s0240, Kaladp0051s0001, Kaladp0043s0163, Kaladp0902s0015, Kaladp0033s0104, Kaladp0020s0164, Kaladp0098s0137, Kaladp0098s0232, Kaladp0064s0053, Kaladp0035s0067, Kaladp0060s0435, Kaladp0053s0518, Kaladp0044s0081, Kaladp0040s0035, Kaladp0060s0076, Kaladp0079s0125, Kaladp0515s0235, Kaladp0036s0294, Kaladp0055s0461, Kaladp0020s0155,
Kaladp0079s0163, Kaladp0015s0157, Kaladp0011s0322, Kaladp0035s0014, Kaladp0045s0107, Kaladp0036s0197, Kaladp0059s0136, Kaladp0168s0015, Kaladp0039s0715, Kaladp0607s0012, Kaladp0023s0006, Kaladp0045s0293, Kaladp0674s0033, Kaladp0062s0189, Kaladp0046s0215, Kaladp0016s0091, Kaladp0095s0162, Kaladp0011s0790, Kaladp0092s0021, Kaladp0095s0282, Kaladp0062s0002, Kaladp0043s0187, Kaladp0011s0263, Kaladp0002s0030, Kaladp0011s0929,
Kaladp0040s0577, Kaladp0080s0011, Kaladp0055s0036, Kaladp0076s0401, Kaladp0089s0041, Kaladp0066s0115, Kaladp0035s0028, Kaladp0255s0008, Kaladp0098s0235, Kaladp0034s0081, Kaladp0011s0468, Kaladp0011s0806, Kaladp0040s0140, Kaladp0018s0139, Kaladp0027s0035, Kaladp0019s0131, Kaladp0053s0594, Kaladp0024s0530, Kaladp0100s0075, Kaladp0488s0020, Kaladp0044s0039, Kaladp0015s0209, Kaladp0062s0087, Kaladp0018s0043, Kaladp0039s0260,
Kaladp0060s0042, Kaladp0098s0124, Kaladp0095s0029, Kaladp0085s0010, Kaladp0037s0218, Kaladp0086s0056, Kaladp0032s0203, Kaladp0002s0012, Kaladp0008s0601, Kaladp0395s0034, Kaladp0070s0096, Kaladp0070s0020, Kaladp0024s0459, Kaladp0093s0056, Kaladp0008s0855, Kaladp0022s0048, Kaladp0094s0151, Kaladp0008s0098, Kaladp0076s0047, Kaladp0026s0014, Kaladp0091s0065, Kaladp0061s0023, Kaladp0045s0449, Kaladp0037s0352, Kaladp0071s0220,
Kaladp0039s0521, Kaladp0002s0102, Kaladp0003s0163, Kaladp0055s0411, Kaladp0087s0074, Kaladp0055s0286, Kaladp1184s0001, Kaladp0024s0731, Kaladp0809s0125, Kaladp0039s0416, Kaladp0029s0140, Kaladp0011s1305, Kaladp0043s0215, Kaladp0026s0013, Kaladp0092s0070, Kaladp0045s0424, Kaladp0053s0575, Kaladp0067s0246, Kaladp0061s0163, Kaladp0020s0174, Kaladp0068s0143, Kaladp0048s0902, Kaladp0048s0520, Kaladp0040s0131, Kaladp0055s0323,
Kaladp0093s0085, Kaladp0001s0166, Kaladp0011s1061, Kaladp0577s0008, Kaladp0075s0044, Kaladp0022s0078, Kaladp0057s0049, Kaladp0047s0007, Kaladp0040s0339, Kaladp0071s0362, Kaladp0095s0849, Kaladp0050s0034, Kaladp0424s0004, Kaladp0375s0019, Kaladp0011s0922, Kaladp0002s0031, Kaladp0060s0264, Kaladp0007s0011, Kaladp0045s0014, Kaladp0040s0643, Kaladp0001s0082, Kaladp0011s1204, Kaladp0058s0646, Kaladp0868s0005, Kaladp0011s0935,
Kaladp0058s0234, Kaladp0016s0312, Kaladp0085s0120, Kaladp0040s0434, Kaladp0055s0546, Kaladp0057s0121, Kaladp0674s0099, Kaladp0092s0023, Kaladp0040s0752, Kaladp0577s0034, Kaladp0131s0001, Kaladp0048s0099, Kaladp0053s0274, Kaladp0262s0019, Kaladp1228s0009, Kaladp0036s0150, Kaladp0040s0325, Kaladp0060s0015, Kaladp0027s0001, Kaladp0055s0277, Kaladp0055s0435, Kaladp0055s0037, Kaladp0096s0020, Kaladp0068s0250, Kaladp0064s0094,
Kaladp0671s0020, Kaladp0154s0003, Kaladp0036s0259, Kaladp0674s0083, Kaladp0011s0029, Kaladp0024s0081, Kaladp0039s0714, Kaladp0036s0068, Kaladp0039s0476, Kaladp0101s0116, Kaladp0039s0032, Kaladp0022s0190, Kaladp0014s0042, Kaladp0085s0099, Kaladp0031s0132, Kaladp0674s0153, Kaladp0005s0047, Kaladp0095s0544, Kaladp0089s0020, Kaladp0003s0060, Kaladp0029s0143, Kaladp0053s0403, Kaladp0011s0765, Kaladp0016s0204, Kaladp0048s0010,
Kaladp0101s0212, Kaladp0096s0121, Kaladp0057s0081, Kaladp0520s0017, Kaladp0011s0125, Kaladp0006s0046, Kaladp1228s0011, Kaladp0072s0046, Kaladp0056s0048, Kaladp0008s0604, Kaladp0032s0329, Kaladp0058s0526, Kaladp0058s0341, Kaladp0060s0107, Kaladp0039s0482, Kaladp0020s0026, Kaladp0055s0497, Kaladp0060s0469, Kaladp0004s0021, Kaladp0033s0170, Kaladp0011s0674, Kaladp0039s0742, Kaladp0059s0279, Kaladp0060s0195, Kaladp0068s0332,
Kaladp0891s0012, Kaladp0586s0005, Kaladp0577s0020, Kaladp0027s0002, Kaladp0081s0336, Kaladp0550s0022, Kaladp1221s0005, Kaladp0836s0004, Kaladp0055s0010, Kaladp0090s0026, Kaladp0095s0644, Kaladp0053s0159, Kaladp0024s0032, Kaladp0001s0109, Kaladp0032s0182, Kaladp0054s0027, Kaladp0018s0308, Kaladp0011s0558, Kaladp0018s0170, Kaladp0489s0004, Kaladp0082s0032, Kaladp0515s0096, Kaladp0021s0108, Kaladp0071s0399, Kaladp0015s0206,
Kaladp0003s0166, Kaladp1303s0001, Kaladp0016s0263, Kaladp0058s0043, Kaladp0006s0117, Kaladp0094s0135, Kaladp0921s0014, Kaladp0011s1195, Kaladp0059s0106, Kaladp0076s0370, Kaladp0079s0022, Kaladp0040s0473, Kaladp0030s0079, Kaladp0095s0190, Kaladp0550s0055, Kaladp0067s0182, Kaladp0076s0200, Kaladp0042s0208, Kaladp0015s0009, Kaladp0011s1133, Kaladp0013s0037, Kaladp0742s0007, Kaladp0081s0202, Kaladp0015s0104, Kaladp0022s0019,
Kaladp0040s0021, Kaladp0165s0002, Kaladp0011s1223, Kaladp0055s0060, Kaladp0098s0025, Kaladp0053s0418, Kaladp0060s0175, Kaladp0101s0164, Kaladp0076s0064, Kaladp0042s0362, Kaladp0003s0152, Kaladp1314s0003, Kaladp0021s0086, Kaladp0151s0001, Kaladp0064s0079, Kaladp0059s0268, Kaladp0082s0085, Kaladp0016s0173, Kaladp0060s0180, Kaladp0048s0438, Kaladp0031s0082, Kaladp0071s0221, Kaladp0080s0061, Kaladp0089s0105, Kaladp0045s0316,
Kaladp0022s0127, Kaladp0008s0398, Kaladp0041s0048, Kaladp0048s0770, Kaladp0878s0003, Kaladp0515s0056, Kaladp0010s0033, Kaladp0674s0175, Kaladp0053s0427, Kaladp0028s0050, Kaladp0043s0170, Kaladp0011s1171, Kaladp0033s0089, Kaladp0066s0001, Kaladp0056s0136, Kaladp0073s0019, Kaladp0674s0070, Kaladp0114s0007, Kaladp0047s0123, Kaladp0087s0179, Kaladp0085s0081, Kaladp0019s0035, Kaladp0055s0064, Kaladp0577s0002, Kaladp0057s0137,
Kaladp0026s0059, Kaladp0016s0297, Kaladp0060s0144, Kaladp0038s0099, Kaladp0079s0007, Kaladp0046s0318, Kaladp0053s0028, Kaladp0024s0902, Kaladp0048s0393, Kaladp0048s0314, Kaladp0042s0246, Kaladp0087s0059, Kaladp0011s1361, Kaladp0059s0258, Kaladp0055s0246, Kaladp0039s0404, Kaladp0037s0392, Kaladp1071s0016, Kaladp0055s0300, Kaladp0068s0083, Kaladp0085s0071, Kaladp0059s0358, Kaladp0008s0694, Kaladp0057s0080, Kaladp0081s0081,
Kaladp1222s0024, Kaladp0098s0110, Kaladp0035s0076, Kaladp0008s0258, Kaladp0048s0664, Kaladp0040s0714, Kaladp0050s0018, Kaladp0074s0069, Kaladp0019s0084, Kaladp0089s0113, Kaladp0066s0030, Kaladp0053s0253, Kaladp0033s0217, Kaladp0099s0055, Kaladp0074s0071, Kaladp0048s0601, Kaladp0070s0107, Kaladp0058s0379, Kaladp0012s0001, Kaladp0674s0064, Kaladp0048s0242, Kaladp0095s0060, Kaladp1319s0005, Kaladp0047s0196, Kaladp0048s0352,
Kaladp0001s0010, Kaladp0011s1150, Kaladp0034s0163, Kaladp0267s0001, Kaladp0051s0073, Kaladp0067s0035, Kaladp0026s0095, Kaladp0039s0508, Kaladp0037s0191, Kaladp0046s0090, Kaladp0062s0125, Kaladp0010s0144, Kaladp0018s0081, Kaladp0011s1029, Kaladp0822s0023, Kaladp0060s0351, Kaladp0040s0513, Kaladp0080s0005, Kaladp0036s0008, Kaladp0279s0002, Kaladp0036s0114, Kaladp0515s0200, Kaladp0003s0010, Kaladp0011s0742, Kaladp0095s0688,
Kaladp0035s0054, Kaladp0059s0285, Kaladp0055s0377, Kaladp0095s0841, Kaladp0053s0240, Kaladp0030s0157, Kaladp0090s0065, Kaladp0060s0099, Kaladp0055s0123, Kaladp0016s0152, Kaladp0085s0140, Kaladp0078s0030, Kaladp0045s0040, Kaladp0822s0022, Kaladp0037s0431, Kaladp0032s0199, Kaladp1222s0034, Kaladp0550s0042, Kaladp0058s0611, Kaladp0021s0014, Kaladp0001s0050, Kaladp0565s0003, Kaladp0057s0127, Kaladp0878s0009, Kaladp0039s0612,
Kaladp0064s0032, Kaladp0032s0372, Kaladp0031s0104, Kaladp0020s0211, Kaladp0047s0075, Kaladp0515s0077, Kaladp0008s0775, Kaladp0053s0148, Kaladp0022s0115, Kaladp0057s0108, Kaladp0059s0236, Kaladp0032s0313, Kaladp0076s0216, Kaladp0674s0084, Kaladp0082s0094, Kaladp0094s0020, Kaladp0096s0154, Kaladp0039s0220, Kaladp0058s0073, Kaladp0083s0064, Kaladp0011s0022, Kaladp0039s0038, Kaladp0099s0121, Kaladp0074s0015, Kaladp0081s0076,
Kaladp0071s0398, Kaladp0059s0011, Kaladp0055s0304, Kaladp0091s0076, Kaladp0046s0191, Kaladp0082s0087, Kaladp0102s0052, Kaladp0088s0084, Kaladp0059s0169, Kaladp0019s0045, Kaladp0748s0011, Kaladp0040s0711, Kaladp0048s0969, Kaladp0266s0001, Kaladp0037s0500, Kaladp0040s0260, Kaladp0053s0096, Kaladp0024s0452, Kaladp0071s0146, Kaladp0087s0177, Kaladp0039s0595, Kaladp0060s0171, Kaladp0060s0503, Kaladp0098s0056, Kaladp0024s0793,
Kaladp0024s0693, Kaladp0098s0138, Kaladp0550s0068, Kaladp0048s0695, Kaladp0071s0373, Kaladp0011s0943, Kaladp0039s0242, Kaladp0011s1127, Kaladp0059s0203, Kaladp1008s0002, Kaladp0040s0631, Kaladp0059s0032, Kaladp0001s0086, Kaladp0095s0026, Kaladp0020s0210, Kaladp0019s0005, Kaladp0098s0051, Kaladp0100s0093, Kaladp0027s0065, Kaladp0100s0094, Kaladp0045s0091, Kaladp0076s0132, Kaladp0058s0362, Kaladp0074s0056, Kaladp0011s0648,
Kaladp0020s0199, Kaladp0102s0141, Kaladp0080s0121, Kaladp0066s0116, Kaladp0053s0298, Kaladp0033s0214, Kaladp0053s0588, Kaladp0011s1240, Kaladp0046s0026, Kaladp0072s0031, Kaladp0020s0090, Kaladp0490s0011, Kaladp0079s0046, Kaladp0047s0065, Kaladp0043s0267, Kaladp0032s0383, Kaladp0024s0102, Kaladp0009s0020, Kaladp0081s0073, Kaladp0094s0132, Kaladp0039s0282, Kaladp0002s0117, Kaladp0059s0328, Kaladp0001s0206, Kaladp0073s0007,
Kaladp0033s0213, Kaladp0055s0360, Kaladp0008s0504, Kaladp0040s0532, Kaladp0054s0038, Kaladp0048s0313, Kaladp0069s0103, Kaladp0674s0196, Kaladp1109s0005, Kaladp0095s0310, Kaladp0031s0044, Kaladp0061s0076, Kaladp0058s0628, Kaladp0095s0480, Kaladp0011s1213, Kaladp0081s0159, Kaladp0490s0009, Kaladp0002s0058, Kaladp0046s0205, Kaladp0047s0269, Kaladp0037s0110, Kaladp1241s0005, Kaladp0863s0022, Kaladp0515s0033, Kaladp0024s0124,
Kaladp0037s0405, Kaladp0046s0231, Kaladp0863s0021, Kaladp0056s0052, Kaladp0472s0023, Kaladp0036s0284, Kaladp0011s0294, Kaladp0011s0661, Kaladp0024s0146, Kaladp0044s0018, Kaladp0024s0115, Kaladp0050s0076, Kaladp0059s0017, Kaladp1098s0001, Kaladp1002s0004, Kaladp0481s0009, Kaladp0100s0087, Kaladp0101s0098, Kaladp0060s0409, Kaladp0018s0091, Kaladp0061s0043, Kaladp0071s0270, Kaladp1129s0048, Kaladp0063s0054, Kaladp0072s0056,
Kaladp0006s0047, Kaladp0071s0269, Kaladp0058s0233, Kaladp0024s0065, Kaladp0060s0077, Kaladp0779s0006, Kaladp0048s0548, Kaladp0095s0191, Kaladp0674s0134, Kaladp0011s1162, Kaladp0068s0025, Kaladp0016s0283, Kaladp0083s0022, Kaladp0087s0056, Kaladp0030s0125, Kaladp0022s0168, Kaladp0008s0466, Kaladp0050s0165, Kaladp0844s0007, Kaladp1222s0040, Kaladp0079s0091, Kaladp0022s0018, Kaladp0060s0387, Kaladp0038s0007, Kaladp0424s0005,
Kaladp0039s0373, Kaladp0010s0156, Kaladp0050s0043, Kaladp0060s0166, Kaladp0066s0114, Kaladp0059s0280, Kaladp0024s0784, Kaladp0067s0200, Kaladp0748s0030, Kaladp0033s0152, Kaladp1006s0033, Kaladp0068s0144, Kaladp0089s0031, Kaladp0020s0051, Kaladp0008s0562, Kaladp0051s0103, Kaladp0909s0001, Kaladp0018s0019, Kaladp0096s0114, Kaladp0015s0098, Kaladp0057s0063, Kaladp0001s0198, Kaladp0101s0246, Kaladp0071s0187, Kaladp0867s0010,
Kaladp0056s0046, Kaladp0067s0187, Kaladp0053s0239, Kaladp0012s0039, Kaladp0058s0588, Kaladp0011s0290, Kaladp0044s0056, Kaladp0024s0642, Kaladp0037s0395, Kaladp0693s0002, Kaladp1106s0002, Kaladp0020s0067, Kaladp0053s0192, Kaladp0029s0160, Kaladp1036s0004, Kaladp0070s0036, Kaladp0084s0047, Kaladp0008s0433, Kaladp0016s0328, Kaladp0008s0755, Kaladp0102s0128, Kaladp0095s0801, Kaladp0018s0105, Kaladp0057s0078, Kaladp0011s0940,
Kaladp0043s0143, Kaladp0037s0396, Kaladp0011s0799, Kaladp0102s0146, Kaladp0079s0136, Kaladp0102s0066, Kaladp0011s1151, Kaladp0515s0176, Kaladp0036s0120, Kaladp0033s0224, Kaladp0061s0060, Kaladp0093s0086, Kaladp0055s0212, Kaladp0048s0751, Kaladp0034s0144, Kaladp0018s0249, Kaladp0053s0576, Kaladp0024s0402, Kaladp0071s0149, Kaladp0086s0048, Kaladp0040s0059, Kaladp0071s0027, Kaladp0093s0010, Kaladp0037s0216, Kaladp0063s0028,
Kaladp0040s0356, Kaladp0008s0745, Kaladp0082s0152, Kaladp0011s1246, Kaladp0060s0450, Kaladp0809s0054, Kaladp0080s0143, Kaladp0053s0611, Kaladp0048s0061, Kaladp0059s0323, Kaladp0060s0465, Kaladp0059s0048, Kaladp0071s0037, Kaladp0208s0016, Kaladp0011s0426, Kaladp0095s0373, Kaladp0024s0409, Kaladp0773s0005, Kaladp0045s0167, Kaladp0079s0066, Kaladp0046s0229, Kaladp0808s0032, Kaladp0022s0077, Kaladp0018s0192, Kaladp0054s0067,
Kaladp0011s0035, Kaladp0192s0049, Kaladp0040s0359, Kaladp0008s0299, Kaladp0779s0008, Kaladp0081s0053, Kaladp0020s0230, Kaladp0071s0421, Kaladp0023s0049, Kaladp0073s0054, Kaladp0059s0327, Kaladp0038s0149, Kaladp0040s0693, Kaladp0912s0011, Kaladp0081s0283, Kaladp0055s0089, Kaladp0083s0067, Kaladp0026s0019, Kaladp0021s0063, Kaladp0007s0035, Kaladp0076s0044, Kaladp0036s0025, Kaladp0032s0374, Kaladp0059s0330, Kaladp0108s0002,
Kaladp0032s0367, Kaladp0010s0018, Kaladp0070s0062, Kaladp1129s0015, Kaladp0055s0055, Kaladp0050s0300, Kaladp0047s0229, Kaladp0064s0052, Kaladp0101s0134, Kaladp0008s0726, Kaladp0036s0278, Kaladp0058s0198, Kaladp0091s0095, Kaladp0606s0019, Kaladp0008s0892, Kaladp0059s0033, Kaladp0096s0056, Kaladp0032s0089, Kaladp0047s0015, Kaladp0008s0776, Kaladp0047s0074, Kaladp0058s0401, Kaladp0192s0043, Kaladp0088s0060, Kaladp0050s0281,
Kaladp0208s0014, Kaladp0457s0006, Kaladp0032s0286, Kaladp0006s0010, Kaladp0026s0121, Kaladp0093s0146, Kaladp0022s0224, Kaladp0016s0071, Kaladp0081s0357, Kaladp0048s0623, Kaladp0008s0002, Kaladp0096s0013, Kaladp0022s0222, Kaladp0011s0197, Kaladp0040s0093, Kaladp0011s1228, Kaladp0040s0633, Kaladp0033s0297, Kaladp0102s0124, Kaladp0095s0451, Kaladp0039s0481, Kaladp0070s0050, Kaladp0059s0044, Kaladp0050s0206, Kaladp0003s0106,
Kaladp0048s0654, Kaladp0568s0001, Kaladp0068s0315, Kaladp0055s0035, Kaladp0808s0012, Kaladp0042s0322, Kaladp0026s0120, Kaladp1078s0006, Kaladp0011s1142, Kaladp0674s0069, Kaladp0008s0096, Kaladp0071s0385, Kaladp0069s0035, Kaladp0048s0482, Kaladp0351s0007, Kaladp0040s0273, Kaladp0039s0764, Kaladp0066s0031, Kaladp0045s0450, Kaladp0037s0217, Kaladp0050s0284, Kaladp0060s0192, Kaladp0055s0024, Kaladp0034s0179, Kaladp0095s0682,
Kaladp0102s0056, Kaladp0082s0047, Kaladp0060s0221, Kaladp0012s0014, Kaladp0005s0006, Kaladp0032s0287, Kaladp0055s0327, Kaladp0048s0852, Kaladp0024s0886, Kaladp0101s0097, Kaladp0053s0605, Kaladp0008s0084, Kaladp0031s0088, Kaladp1047s0002, Kaladp0040s0246, Kaladp0039s0142, Kaladp0577s0027, Kaladp0046s0190, Kaladp0066s0117, Kaladp0084s0022, Kaladp0040s0331, Kaladp0496s0008, Kaladp0011s0766, Kaladp0001s0185, Kaladp1262s0013,
Kaladp0515s0162, Kaladp0040s0291, Kaladp0060s0198, Kaladp0024s0167, Kaladp0100s0070, Kaladp0048s0069, Kaladp0093s0009, Kaladp0071s0402, Kaladp0042s0114, Kaladp0047s0020, Kaladp0030s0094, Kaladp0039s0292, Kaladp0095s0271, Kaladp0067s0199, Kaladp0068s0282, Kaladp0081s0074, Kaladp0024s0921, Kaladp0069s0037, Kaladp0008s0794, Kaladp0048s0972, Kaladp0045s0024, Kaladp0040s0136, Kaladp1129s0052, Kaladp0837s0004, Kaladp1228s0012,
Kaladp0058s0278, Kaladp0042s0355, Kaladp0029s0062, Kaladp0045s0114, Kaladp0015s0205, Kaladp0011s0878, Kaladp0058s0359, Kaladp0071s0060, Kaladp0058s0263, Kaladp0008s0893, Kaladp0081s0127, Kaladp0075s0020, Kaladp0039s0120, Kaladp0043s0120, Kaladp0172s0021, Kaladp0064s0161, Kaladp0081s0356, Kaladp0011s0720, Kaladp0079s0192, Kaladp0081s0015, Kaladp0059s0312, Kaladp0069s0039, Kaladp0039s0221, Kaladp0030s0107, Kaladp0016s0365,
Kaladp0538s0019, Kaladp0208s0015, Kaladp0042s0269, Kaladp0011s0743, Kaladp0043s0183, Kaladp0070s0164, Kaladp0040s0330, Kaladp0048s0254, Kaladp0375s0004, Kaladp0039s0760, Kaladp0045s0498, Kaladp0048s0859, Kaladp0048s0725, Kaladp0010s0056, Kaladp0039s0611, Kaladp0008s0571, Kaladp0045s0497, Kaladp0002s0118, Kaladp0878s0042, Kaladp0091s0162, Kaladp0068s0105, Kaladp0747s0010, Kaladp0058s0607, Kaladp0009s0058, Kaladp0011s0967,
Kaladp0048s0668, Kaladp0102s0033, Kaladp0036s0285, Kaladp0040s0013, Kaladp0045s0386, Kaladp0055s0433, Kaladp0048s0453, Kaladp0002s0026, Kaladp1192s0002, Kaladp0058s0247, Kaladp0055s0446, Kaladp0019s0102, Kaladp0102s0051, Kaladp0053s0498, Kaladp0024s0223, Kaladp0044s0102, Kaladp0023s0005, Kaladp0044s0054, Kaladp0878s0001, Kaladp0843s0003, Kaladp1222s0071, Kaladp0053s0369, Kaladp0026s0020, Kaladp0092s0174

Regulon: Kaladp0071s0038 targets
